Organism: Acidiferrobacter thiooxydans. Proteins placed by automatic annotation (unreviewed entries).

Member: purine-nucleoside phosphorylase (EC 2.4.2.1). Genes: C4900_04395 (A0A1C2FZA0)
  a purine D-ribonucleoside + phosphate = a purine nucleobase + alpha-D-ribose 1-phosphate [RHEA:19805]

Pathway: purine nucleoside salvage (purine metabolism) in Acidiferrobacter thiooxydans.
